# Folate transport and metabolism - Cyanobacterium aponinum
KEGG pathway can04981
Organism: Cyanobacterium aponinum (Prokaryotes > Bacteria > Cyanobacteriota > Cyanobacterium)
The steps and any description are KEGG's general ones. This genome's genes are matched to them by orthology.
Class: Organismal Systems > Digestive system

Genes
  Cyan10605_2141: 5-formyltetrahydrofolate cyclo-ligase [K01934; EC 6.3.3.2]
  Cyan10605_3185: serine hydroxymethyltransferase [K00600; EC 2.1.2.1]
  Cyan10605_2363: methionine synthase (B12-dependent) [K00548; EC 2.1.1.13]
